Organism: Antrihabitans stalactiti. Proteins placed by automatic annotation (unreviewed entries).

Sub-pathway: (S)-malate from isocitrate
Step 2 of 2: malate synthase (EC 2.3.3.9). Genes: glcB (FGL95_20290, A0A848KGG2)
  glyoxylate + acetyl-CoA + H2O = (S)-malate + CoA + H(+) [RHEA:18181]

Pathway: glyoxylate cycle (carbohydrate metabolism) in Antrihabitans stalactiti.
